A KEGG organism pathway
Organism: Paenibacillus xylanexedens (Prokaryotes > Bacteria > Bacilli > Paenibacillus)
Genes are placed on KEGG's reference pathway by orthology. The organism may not use every step.

## Reactions
3-Oxopropanoate => Acetyl-CoA. 3-Oxopropanoate + CoA + NAD+ <=> Acetyl-CoA + CO2 + NADH + H+ (R00705, EC 1.2.1.18, 1.2.1.27). Catalysed by malonate-semialdehyde dehydrogenase (acetylating) / methylmalonate-semialdehyde dehydrogenase: BS614_04945.
3-Oxopropanoate => Acetyl-CoA. 3-Oxopropanoate + CoA + NADP+ <=> Acetyl-CoA + CO2 + NADPH + H+ (R00706, EC 1.2.1.18). Catalysed by malonate-semialdehyde dehydrogenase (acetylating) / methylmalonate-semialdehyde dehydrogenase: BS614_04945.
Oxaloacetate + Propanoyl-CoA <=> 2-Methylcitrate. 2-Methylcitrate + CoA <=> Propanoyl-CoA + Oxaloacetate + H2O (R00931, EC 2.3.3.5). Catalysed by 2-methylcitrate synthase: BS614_13525.
(Z)-But-2-ene-1,2,3-tricarboxylate <=> (2S,3R)-3-Hydroxybutane-1,2,3-tricarboxylate. (2S,3R)-3-Hydroxybutane-1,2,3-tricarboxylate <=> (Z)-But-2-ene-1,2,3-tricarboxylate + H2O (R04425, EC 4.2.1.99). Catalysed by aconitate hydratase A / 2-methylisocitrate dehydratase: BS614_07015.
Propanoyl-CoA <=> Propionyladenylate. Propionyladenylate + CoA <=> AMP + Propanoyl-CoA (R00926, EC 6.2.1.1). Catalysed by acetyl-CoA synthetase: BS614_17085, BS614_23840.
Propionyladenylate <=> Propanoate. ATP + Propanoate <=> Diphosphate + Propionyladenylate (R01354, EC 6.2.1.1). Catalysed by acetyl-CoA synthetase: BS614_17085, BS614_23840.
Propanoyl phosphate <=> Propanoyl-CoA. Propanoyl-CoA + Orthophosphate <=> Propanoyl phosphate + CoA (R00921, EC 2.3.1.8). Catalysed by putative phosphotransacetylase: BS614_15405.
2-Oxobutanoate <=> Propanoyl-CoA. 2-Oxobutanoate + CoA <=> Propanoyl-CoA + Formate (R06987, EC 2.3.1.54). Catalysed by formate C-acetyltransferase: BS614_23270.
Thiamin diphosphate + 2-Oxobutanoate => 2-(alpha-Hydroxypropyl)thiamine diphosphate. 2-Oxobutanoate + Thiamin diphosphate <=> 2-(alpha-Hydroxypropyl)thiamine diphosphate + CO2 (R10996, EC 1.2.4.4). Catalysed by 2-oxoisovalerate dehydrogenase E1 component subunit alpha: BS614_22945; 2-oxoisovalerate dehydrogenase E1 component subunit beta: BS614_22940.
2-(alpha-Hydroxypropyl)thiamine diphosphate + Enzyme N6-(lipoyl)lysine <=> Enzyme N6-(S-propyldihydrolipoyl)lysine + Thiamin diphosphate (R10997, EC 1.2.4.4). Catalysed by 2-oxoisovalerate dehydrogenase E1 component subunit alpha: BS614_22945; 2-oxoisovalerate dehydrogenase E1 component subunit beta: BS614_22940.
Enzyme N6-(S-propyldihydrolipoyl)lysine => Enzyme N6-(dihydrolipoyl)lysine + Propanoyl-CoA. Propanoyl-CoA + Enzyme N6-(dihydrolipoyl)lysine <=> CoA + Enzyme N6-(S-propyldihydrolipoyl)lysine (R10998, EC 2.3.1.168). Catalysed by 2-oxoisovalerate dehydrogenase E2 component (dihydrolipoyl transacylase): BS614_22935.
Enzyme N6-(dihydrolipoyl)lysine => Enzyme N6-(lipoyl)lysine. Enzyme N6-(dihydrolipoyl)lysine + NAD+ <=> Enzyme N6-(lipoyl)lysine + NADH + H+ (R07618, EC 1.8.1.4). Catalysed by dihydrolipoyl dehydrogenase: BS614_07805, BS614_21175, BS614_22950.
Propanoate <=> Propanoyl phosphate. ATP + Propanoate <=> ADP + Propanoyl phosphate (R01353, EC 2.7.2.1). Catalysed by acetate kinase: BS614_22320.
Propenoyl-CoA => Propanoyl-CoA. Propanoyl-CoA + NADP+ <=> Propenoyl-CoA + NADPH + H+ (R00919, EC 1.3.1.-). Catalysed by acrylyl-CoA reductase (NADPH): BS614_15445.
Acetyl-CoA => Malonyl-CoA. ATP + Acetyl-CoA + HCO3- <=> ADP + Orthophosphate + Malonyl-CoA (R00742, EC 6.4.1.2). Catalysed by acetyl-CoA carboxylase, biotin carboxylase subunit: BS614_23085; acetyl-CoA carboxylase carboxyl transferase subunit alpha: BS614_13500; acetyl-CoA carboxylase carboxyl transferase subunit beta: BS614_13495; acetyl-CoA carboxylase biotin carboxyl carrier protein: BS614_23090.
(S)-Methylmalonate semialdehyde => Propanoyl-CoA. (S)-Methylmalonate semialdehyde + CoA + NAD+ <=> Propanoyl-CoA + CO2 + NADH + H+ (R00935, EC 1.2.1.27). Catalysed by malonate-semialdehyde dehydrogenase (acetylating) / methylmalonate-semialdehyde dehydrogenase: BS614_04945.
Succinate <=> Succinyl-CoA. ATP + Succinate + CoA <=> ADP + Orthophosphate + Succinyl-CoA (R00405, EC 6.2.1.5). Catalysed by succinyl-CoA synthetase alpha subunit: BS614_14950; succinyl-CoA synthetase beta subunit: BS614_14945.
2-Hydroxybutanoic acid <=> 2-Oxobutanoate. 2-Hydroxybutanoic acid + NAD+ <=> 2-Oxobutanoate + NADH + H+ (R01000, EC 1.1.1.27). Catalysed by L-lactate dehydrogenase: BS614_06050, BS614_20945.
Glycerone phosphate => Methylglyoxal. Glycerone phosphate <=> Methylglyoxal + Orthophosphate (R01016, EC 4.2.3.3). Catalysed by methylglyoxal synthase: BS614_22400.
Hydroxyacetone => Propane-1,2-diol. Propane-1,2-diol + NAD+ <=> Hydroxyacetone + NADH + H+ (R10717, EC 1.1.1.6). Catalysed by glycerol dehydrogenase: gldA (BS614_08455).
(S)-Lactaldehyde <=> Methylglyoxal. (S)-Lactaldehyde + NADP+ <=> Methylglyoxal + NADPH + H+ (R02260, EC 1.1.1.283). Catalysed by methylglyoxal/glyoxal reductase: BS614_01890, BS614_05635, BS614_13910, BS614_19100.
(S)-Lactaldehyde <=> Methylglyoxal. (S)-Lactaldehyde + NAD+ <=> Methylglyoxal + NADH + H+ (R10715, EC 1.1.1.6). Catalysed by glycerol dehydrogenase: gldA.

The pathway described above: Propanoate metabolism - Paenibacillus xylanexedens
KEGG pathway pxl00640
Class: Metabolism > Carbohydrate metabolism
